MapMan bin: RNA biosynthesis > transcriptional regulation > C2C2 transcription factor superfamily > GATA trancription factor families > transcription factor (C-GATA)
Species: Cardamine hirsuta
Database: MapMan bin assignment (PLAZA 5.0)
Identifier: 15.5.1.3.2
Parent bin: RNA biosynthesis > transcriptional regulation > C2C2 transcription factor superfamily > GATA trancription factor families

Genes assigned to this bin (3):
- CARHR041750
- CARHR097040
- CARHR231860
